Pentose and glucuronate interconversion in Celeribacter indicus

Class: Carbohydrate metabolism. Proteins placed by automatic annotation (unreviewed entries).

Member: mannonate dehydratase (EC 4.2.1.8). Genes: P73_1649 (A0A0B5DTG6), P73_1647 (A0A0B5E1L8)
  D-mannonate = 2-dehydro-3-deoxy-D-gluconate + H2O [RHEA:20097]
